# Retinol metabolism - Oncorhynchus gorbuscha (pink salmon)
KEGG pathway ogo00830
Organism: Oncorhynchus gorbuscha (pink salmon) (Eukaryotes > Animals > Fishes > other Teleostei)
Derived from the reference map by orthology, which does not show that the pathway is active here.
Class: Metabolism > Metabolism of cofactors and vitamins

Reactions:
* Retinoate => all-trans-Retinoyl-beta-glucuronide. Retinoate + UDP-glucuronate <=> all-trans-Retinoyl-beta-glucuronide + UDP (R02902, EC 2.4.1.17). Catalysed by glucuronosyltransferase: 123998832, 123999467, ugt5g2 (124007241), 124008565, 124013947, 124015489, 124015499, 124032031, 124033802, 124033803, 124034461, 124034462, 124035066, 124035781, 124039804, 124042213, 124042779, 124044094, 124045798, 124048443.
* Retinoate => all-trans-18-Hydroxyretinoic acid. Retinoate + [Reduced NADPH---hemoprotein reductase] + Oxygen <=> all-trans-18-Hydroxyretinoic acid + [Oxidized NADPH---hemoprotein reductase] + H2O (R08390, EC 1.14.14.-). Catalysed by cytochrome P450 family 26 subfamily A: 124021809, 124037249; cytochrome P450 family 26 subfamily B: cyp26b1 (124008785), 124014606; cytochrome P450 family 26 subfamily C: 124041186.
* Retinoate => all-trans-4-Hydroxyretinoic acid. Retinoate + [Reduced NADPH---hemoprotein reductase] + Oxygen <=> all-trans-4-Hydroxyretinoic acid + [Oxidized NADPH---hemoprotein reductase] + H2O (R08392, EC 1.14.14.-). Catalysed by cytochrome P450 family 26 subfamily A: 124021809, 124037249; cytochrome P450 family 26 subfamily B: cyp26b1, 124014606; cytochrome P450 family 26 subfamily C: 124041186.
* Retinal => Retinoate. Retinal + Oxygen + H2O <=> Retinoate + Hydrogen peroxide (R02125, EC 1.2.3.1). Catalysed by aldehyde oxidase: 124008373, aox5 (124010596).
* 11-cis-Retinal <=> 11-cis-Retinol. 11-cis-Retinol + NAD+ <=> 11-cis-Retinal + NADH + H+ (R03048, EC 1.1.1.-). Catalysed by retinol dehydrogenase 10: 123991441, rdh20 (124004153), rdh10a (124039448), 124041826.
* 11-cis-Retinol => 11-cis-Retinyl palmitate. Palmitoyl-CoA + 11-cis-Retinol <=> CoA + 11-cis-Retinyl palmitate (R08381, EC 2.3.1.76). Catalysed by diacylglycerol O-acyltransferase 1: 124005906, 124008059, 124012270, dgat1a (124044333).
* 11-cis-Retinal <=> 11-cis-Retinol. 11-cis-Retinol + NADP+ <=> 11-cis-Retinal + NADPH + H+ (R08380, EC 1.1.1.-). Catalysed by retinol dehydrogenase 10: 123991441, rdh20, rdh10a, 124041826.
* 9-cis-Retinal => 9-cis-Retinoic acid. 9-cis-Retinal + Oxygen + H2O <=> 9-cis-Retinoic acid + Hydrogen peroxide (R08384, EC 1.2.3.1). Catalysed by aldehyde oxidase: 124008373, aox5.
* 9-cis-Retinol <=> 9-cis-Retinal. 9-cis-Retinol + NADP+ <=> 9-cis-Retinal + NADPH + H+ (R08383, EC 1.1.1.-). Catalysed by dehydrogenase/reductase SDR family member 4: dhrs4 (124008248), 124014074; retinol dehydrogenase 12: zgc:112332 (123991252), si:dkey-73n8.3 (123991253), 124002009, si:ch211-107o10.3 (124005324), crdhl (124005759), 124009997, 124012796, 124039686, crdh (124043484), 124046797.
* Retinol <=> Retinal. Retinol + NAD+ <=> Retinal + NADH + H+ (R02124, EC 1.1.1.1, 1.1.1.105). Catalysed by S-(hydroxymethyl)glutathione dehydrogenase / alcohol dehydrogenase: 123993496, 124001313; all-trans-retinol dehydrogenase (NAD+): si:dkey-221h15.4 (123990793), 124010223, sdr16c5b (124039722), 124041951; dehydrogenase/reductase SDR family member 7C: 124016111, dhrs7cb (124040124).
* Retinol => Retinyl ester. Acyl-CoA + Retinol <=> CoA + Retinyl ester (R02366, EC 2.3.1.76). Catalysed by diacylglycerol O-acyltransferase 1: 124005906, 124008059, 124012270, dgat1a.
* Retinyl ester => Retinol. Retinyl palmitate + H2O <=> Retinol + Hexadecanoic acid (R02368, EC 3.1.1.-). Catalysed by patatin-like phospholipase domain-containing protein 4: 124011644.
* Retinol <=> Retinyl palmitate. Palmitoyl-CoA + Retinol <=> CoA + Retinyl palmitate (R02367, EC 2.3.1.76). Catalysed by diacylglycerol O-acyltransferase 1: 124005906, 124008059, 124012270, dgat1a.
* Retinol => all-trans-13,14-Dihydroretinol. all-trans-13,14-Dihydroretinol + Acceptor <=> Retinol + Reduced acceptor (R07163, EC 1.3.99.23). Catalysed by all-trans-retinol 13,14-reductase: 123998590, 124016255, 124016441, si:ch1073-13h15.3 (124039032).
* Retinol <=> Retinal. Retinol + NADP+ <=> Retinal + NADPH + H+ (R08379, EC 1.1.1.300, 1.1.1.-). Catalysed by dehydrogenase/reductase SDR family member 4: dhrs4, 124014074; retinol dehydrogenase 8: zgc:109982 (123996770), 124000423, zmp:0000001048 (124016454), rdh8a (124016501), 124028522, 124029109, 124030174; retinol dehydrogenase 10: 123991441, rdh20, rdh10a, 124041826; retinol dehydrogenase 12: zgc:112332, si:dkey-73n8.3, 124002009, si:ch211-107o10.3, crdhl, 124009997, 124012796, 124039686, crdh, 124046797; retinol dehydrogenase 13: 124047607.
